Glycolysis in Sphingobacterium gobiense

Class: Carbohydrate degradation. Proteins placed by automatic annotation (unreviewed entries).

Sub-pathway: D-glyceraldehyde 3-phosphate and glycerone phosphate from D-glucose
Step 2 of 4: glucose-6-phosphate isomerase (EC 5.3.1.9). Genes: pgi (C5749_10380, A0A2S9JL79)
  alpha-D-glucose 6-phosphate = beta-D-fructose 6-phosphate [RHEA:11816]
Step 3 of 4: 6-phosphofructokinase (EC 2.7.1.11). Genes: pfkA (C5749_17520, A0A2S9JGL8), pfkA (C5749_02875, A0A2S9JVV6)
  beta-D-fructose 6-phosphate + ATP = beta-D-fructose 1,6-bisphosphate + ADP + H(+) [RHEA:16109]
Step 4 of 4: fructose-bisphosphate aldolase (EC 4.1.2.13). Genes: C5749_02770 (A0A2S9JSF0)
  beta-D-fructose 1,6-bisphosphate = D-glyceraldehyde 3-phosphate + dihydroxyacetone phosphate [RHEA:14729]

Sub-pathway: D-glyceraldehyde 3-phosphate from glycerone phosphate
Step 1 of 1: triose-phosphate isomerase (EC 5.3.1.1). Genes: tpiA (C5749_04880, A0A2S9JTE7)
  D-glyceraldehyde 3-phosphate = dihydroxyacetone phosphate [RHEA:18585]

Sub-pathway: pyruvate from D-glyceraldehyde 3-phosphate
Step 2 of 5: phosphoglycerate kinase (EC 2.7.2.3). Genes: pgk (C5749_00250, A0A2S9JVP0)
  (2R)-3-phosphoglycerate + ATP = (2R)-3-phospho-glyceroyl phosphate + ADP [RHEA:14801]
Step 3 of 5: phosphoglycerate mutase (2,3-diphosphoglycerate-dependent) (EC 5.4.2.11); phosphoglycerate mutase (2,3-diphosphoglycerate-independent) (EC 5.4.2.12). Genes: gpmI (C5749_07085, A0A2S9JUL5)
  (2R)-2-phosphoglycerate = (2R)-3-phosphoglycerate [RHEA:15901]
Step 4 of 5: phosphopyruvate hydratase (EC 4.2.1.11). Genes: eno (C5749_08630, A0A2S9JVE9)
  (2R)-2-phosphoglycerate = phosphoenolpyruvate + H2O [RHEA:10164]
Step 5 of 5: pyruvate kinase (EC 2.7.1.40). Genes: pyk (C5749_18015, A0A2S9JEI3)
  pyruvate + ATP = phosphoenolpyruvate + ADP + H(+) [RHEA:18157]
